Dimethylallyl diphosphate biosynthesis in Litorilituus sediminis

Class: Isoprenoid biosynthesis. Proteins placed by automatic annotation (unreviewed entries).

Sub-pathway: dimethylallyl diphosphate from (2E)-4-hydroxy-3-methylbutenyl diphosphate
Step 1 of 1: 4-hydroxy-3-methylbut-2-enyl diphosphate reductase (EC 1.17.7.4). Genes: ispH (EMK97_06245, A0A4P6P1W4)
  isopentenyl diphosphate + 2 oxidized [2Fe-2S]-[ferredoxin] + H2O = (2E)-4-hydroxy-3-methylbut-2-enyl diphosphate + 2 reduced [2Fe-2S]-[ferredoxin] + 2 H(+) [RHEA:24488]
  dimethylallyl diphosphate + 2 oxidized [2Fe-2S]-[ferredoxin] + H2O = (2E)-4-hydroxy-3-methylbut-2-enyl diphosphate + 2 reduced [2Fe-2S]-[ferredoxin] + 2 H(+) [RHEA:24825]
